MapMan bin: Cytoskeleton organisation > nuclear dynamics > nuclear shape determination
Species: Vanilla planifolia
Database: MapMan bin assignment (PLAZA 5.0)
Identifier: 20.4.3
Parent bin: Cytoskeleton organisation > nuclear dynamics
Child terms with annotated genes: Cytoskeleton organisation > nuclear dynamics > nuclear shape determination > lamin-like protein (CRWN) (3); Cytoskeleton organisation > nuclear dynamics > nuclear shape determination > CRWN-interacting protein (KAKU4) (2); Cytoskeleton organisation > nuclear dynamics > nuclear shape determination > regulatory factor (NEAP) (1); Cytoskeleton organisation > nuclear dynamics > nuclear shape determination > regulatory factor (SUN3/4/5) (2)

Cytoskeleton organisation > nuclear dynamics > nuclear shape determination > lamin-like protein (CRWN) (3):
- HPP92_021839
- HPP92_017692
- HPP92_024702

Cytoskeleton organisation > nuclear dynamics > nuclear shape determination > CRWN-interacting protein (KAKU4) (2):
- HPP92_015370
- HPP92_018374

Cytoskeleton organisation > nuclear dynamics > nuclear shape determination > regulatory factor (NEAP) (1):
HPP92_026058

Cytoskeleton organisation > nuclear dynamics > nuclear shape determination > regulatory factor (SUN3/4/5) (2):
HPP92_001199, HPP92_002036
